Protein lipoylation via endogenous pathway in Agromyces albus

Class: Protein modification. Proteins placed by automatic annotation (unreviewed entries).

Sub-pathway: protein N(6)-(lipoyl)lysine from octanoyl-[acyl-carrier-protein]
Step 1 of 2: lipoyl(octanoyl) transferase (EC 2.3.1.181). Genes: lipB (ESP51_16915, A0A4Q2KQE5)
  octanoyl-[ACP] + L-lysyl-[protein] = N(6)-octanoyl-L-lysyl-[protein] + holo-[ACP] + H(+) [RHEA:17665]
Step 2 of 2: lipoyl synthase (EC 2.8.1.8). Genes: lipA (ESP51_16920, A0A4Q2KQD3)
  [[Fe-S] cluster scaffold protein carrying a second [4Fe-4S](2+) cluster] + N(6)-octanoyl-L-lysyl-[protein] + 2 oxidized [2Fe-2S]-[ferredoxin] + 2 S-adenosyl-L-methionine + 4 H(+) = [[Fe-S] cluster scaffold protein] + N(6)-[(R)-dihydrolipoyl]-L-lysyl-[protein] + 4 Fe(3+) + 2 hydrogen sulfide + 2 5'-deoxyadenosine + 2 L-methionine + 2 reduced [2Fe-2S]-[ferredoxin] [RHEA:16585]
